MapMan bin: Cell wall organisation > cellulose > cellulose modification > class-C endo-1,4-beta-glucanase
Species: Triticum turgidum
Database: MapMan bin assignment (PLAZA 5.0)
Identifier: 21.1.3.2
Parent bin: Cell wall organisation > cellulose > cellulose modification

Genes assigned to this bin (5):
TRITD4Bv1G039060 TRITD1Av1G213730 TRITD3Av1G057830 TRITD3Bv1G064930 TRITD2Bv1G254800
